# Citrate cycle (TCA cycle) - Mycobacterium avium 104
KEGG pathway mav00020
Organism: Mycobacterium avium 104 (Prokaryotes > Bacteria > Actinomycetota > Mycobacterium)
The steps and any description are KEGG's general ones. This genome's genes are matched to them by orthology.
Class: Metabolism > Carbohydrate metabolism

Citrate cycle (TCA cycle, Krebs cycle) (module M00009, complete in this genome)
Step 1: Acetyl-CoA + Oxaloacetate <=> Citrate. Citrate + CoA <=> Acetyl-CoA + H2O + Oxaloacetate (R00351, EC 2.3.3.1, 2.3.3.5). Catalysed by citrate synthase: MAV_1016; 2-methylcitrate synthase: MAV_0344.
Step 2: Citrate <=> Isocitrate. Citrate <=> cis-Aconitate + H2O (R01325, EC 4.2.1.3). Catalysed by aconitate hydratase A / 2-methylisocitrate dehydratase: acnA (MAV_3303). Then: Isocitrate <=> cis-Aconitate + H2O (R01900, EC 4.2.1.3). Catalysed by aconitate hydratase A / 2-methylisocitrate dehydratase: acnA. Alternatively: Citrate <=> Isocitrate (R01324, EC 4.2.1.3). Catalysed by aconitate hydratase A / 2-methylisocitrate dehydratase: acnA.
Step 3: Isocitrate => 2-Oxoglutarate. Isocitrate + NADP+ <=> Oxalosuccinate + NADPH + H+ (R01899, EC 1.1.1.42). Catalysed by isocitrate dehydrogenase: MAV_4311, MAV_4313, MAV_5105. Then: Oxalosuccinate <=> 2-Oxoglutarate + CO2 (R00268, EC 1.1.1.42). Catalysed by isocitrate dehydrogenase: MAV_4311, MAV_4313, MAV_5105. Alternatively: Isocitrate + NADP+ <=> 2-Oxoglutarate + CO2 + NADPH + H+ (R00267, EC 1.1.1.42). Catalysed by isocitrate dehydrogenase: MAV_4311, MAV_4313, MAV_5105.
Step 4: 2-Oxoglutarate + Enzyme N6-(lipoyl)lysine => [Dihydrolipoyllysine-residue succinyltransferase] S-succinyldihydrolipoyllysine. Reaction R00621 then R03316 or R01700. No gene is listed for this step.
Step 5: [Dihydrolipoyllysine-residue succinyltransferase] S-succinyldihydrolipoyllysine <=> Succinyl-CoA + Enzyme N6-(dihydrolipoyl)lysine. Reaction R02570. No gene is listed for this step.
Step 6: Enzyme N6-(dihydrolipoyl)lysine <=> Enzyme N6-(lipoyl)lysine. Enzyme N6-(dihydrolipoyl)lysine + NAD+ <=> Enzyme N6-(lipoyl)lysine + NADH + H+ (R07618, EC 1.8.1.4). Catalysed by dihydrolipoyl dehydrogenase: lpdA (MAV_4687).
Alternative to steps 4-5: 2-Oxoglutarate <=> Succinyl-CoA. 2 Reduced ferredoxin + Succinyl-CoA + CO2 + 2 H+ <=> 2 Oxidized ferredoxin + 2-Oxoglutarate + CoA (R01197, EC 1.2.7.11, 1.2.7.3). Catalysed by 2-oxoglutarate/2-oxoacid ferredoxin oxidoreductase subunit alpha: MAV_1717; 2-oxoglutarate/2-oxoacid ferredoxin oxidoreductase subunit beta: orB (MAV_1718).
Step 7: Succinyl-CoA <=> Succinate. ATP + Succinate + CoA <=> ADP + Orthophosphate + Succinyl-CoA (R00405, EC 6.2.1.5). Catalysed by succinyl-CoA synthetase alpha subunit: MAV_1075; succinyl-CoA synthetase beta subunit: MAV_1074.
Step 8: Succinate <=> Fumarate. Quinone + Succinate <=> Hydroquinone + Fumarate (R02164, EC 1.3.5.1). Catalysed by succinate dehydrogenase flavoprotein subunit: sdhA (MAV_4299), MAV_4909; succinate dehydrogenase iron-sulfur subunit: MAV_4300, MAV_4910; succinate dehydrogenase cytochrome b subunit: sdhC (MAV_4297); succinate dehydrogenase membrane anchor subunit: MAV_4298.
Step 9: Fumarate <=> (S)-Malate. (S)-Malate <=> Fumarate + H2O (R01082, EC 4.2.1.2). Catalysed by fumarate hydratase, class II: fumC (MAV_1221).
Step 10: (S)-Malate => Oxaloacetate. (S)-Malate + NAD+ <=> Oxaloacetate + NADH + H+ (R00342, EC 1.1.1.37). Catalysed by malate dehydrogenase: MAV_1380. Alternatively: (S)-Malate + Quinone <=> Oxaloacetate + Hydroquinone (R00361, EC 1.1.5.4). Catalysed by malate dehydrogenase (quinone): mqo (MAV_3708).

Pyruvate oxidation, pyruvate => acetyl-CoA (module M00307, complete in this genome)
Step 1: Pyruvate + Thiamin diphosphate => 2-(alpha-Hydroxyethyl)thiamine diphosphate. Pyruvate + Thiamin diphosphate <=> 2-(alpha-Hydroxyethyl)thiamine diphosphate + CO2 (R00014, EC 1.2.4.1). Catalysed by pyruvate dehydrogenase E1 component: MAV_2196.
Step 2: 2-(alpha-Hydroxyethyl)thiamine diphosphate + Enzyme N6-(lipoyl)lysine <=> [Dihydrolipoyllysine-residue acetyltransferase] S-acetyldihydrolipoyllysine + Thiamin diphosphate (R03270, EC 1.2.4.1). Catalysed by pyruvate dehydrogenase E1 component: MAV_2196.
Step 3: [Dihydrolipoyllysine-residue acetyltransferase] S-acetyldihydrolipoyllysine <=> Acetyl-CoA + Enzyme N6-(dihydrolipoyl)lysine. Acetyl-CoA + Enzyme N6-(dihydrolipoyl)lysine <=> CoA + [Dihydrolipoyllysine-residue acetyltransferase] S-acetyldihydrolipoyllysine (R02569, EC 2.3.1.12). Catalysed by pyruvate dehydrogenase E2 component (dihydrolipoyllysine-residue acetyltransferase): sucB (MAV_2273).
Alternative to steps 1-3: Pyruvate => Acetyl-CoA. Pyruvate + CoA + NAD+ <=> Acetyl-CoA + CO2 + NADH + H+ (R00209, EC 1.2.1.104). Catalysed by pyruvate dehydrogenase E1 component: MAV_2196; dihydrolipoyl dehydrogenase: lpdA; pyruvate dehydrogenase E2 component (dihydrolipoyllysine-residue acetyltransferase): sucB. Alternatively: 2 Reduced ferredoxin + Acetyl-CoA + CO2 + 2 H+ <=> 2 Oxidized ferredoxin + Pyruvate + CoA (R01196, EC 1.2.7.11). Catalysed by 2-oxoglutarate/2-oxoacid ferredoxin oxidoreductase subunit alpha: MAV_1717; 2-oxoglutarate/2-oxoacid ferredoxin oxidoreductase subunit beta: orB.
Step 4: Enzyme N6-(dihydrolipoyl)lysine <=> Enzyme N6-(lipoyl)lysine. Reaction R07618 (lpdA), as in step 6 of module M00009.

Further reactions
Oxaloacetate => Phosphoenolpyruvate. GTP + Oxaloacetate <=> GDP + Phosphoenolpyruvate + CO2 (R00431, EC 4.1.1.32). Catalysed by phosphoenolpyruvate carboxykinase (GTP): MAV_4963, MAV_5106.
Oxaloacetate => Phosphoenolpyruvate. ITP + Oxaloacetate <=> IDP + Phosphoenolpyruvate + CO2 (R00726, EC 4.1.1.32). Catalysed by phosphoenolpyruvate carboxykinase (GTP): MAV_4963, MAV_5106.
Pyruvate => Oxaloacetate. ATP + Pyruvate + HCO3- <=> ADP + Orthophosphate + Oxaloacetate (R00344, EC 6.4.1.1). Catalysed by pyruvate carboxylase: pyc (MAV_0342).

Modules complete in this genome
Citrate cycle, first carbon oxidation, oxaloacetate => 2-oxoglutarate (M00010)
Citrate cycle, second carbon oxidation, 2-oxoglutarate => oxaloacetate (M00011)
Gluconeogenesis, oxaloacetate => fructose-6P (M00003)
Citrate cycle (TCA cycle, Krebs cycle) (M00009)
Pyruvate oxidation, pyruvate => acetyl-CoA (M00307)
Methylcitrate cycle (M00982)
